Biotin biosynthesis in Ectothiorhodospira mobilis

Class: Cofactor biosynthesis. Proteins placed by automatic annotation (unreviewed entries).

Sub-pathway: 7,8-diaminononanoate from 8-amino-7-oxononanoate (SAM route)
Step 1 of 1: adenosylmethionine--8-amino-7-oxononanoate transaminase (EC 2.6.1.62). Genes: bioA (SAMN05421721_102247, A0A1I4PU39)
  (8S)-8-amino-7-oxononanoate + S-adenosyl-L-methionine = S-adenosyl-4-methylsulfanyl-2-oxobutanoate + (7R,8S)-7,8-diammoniononanoate [RHEA:16861]

Sub-pathway: biotin from 7,8-diaminononanoate
Step 1 of 2: dethiobiotin synthase (EC 6.3.3.3). Genes: bioD (SAMN05421721_11922, A0A1I4SNG6)
  (7R,8S)-7,8-diammoniononanoate + CO2 + ATP = (4R,5S)-dethiobiotin + ADP + phosphate + 3 H(+) [RHEA:15805]
Step 2 of 2: biotin synthase (EC 2.8.1.6). Genes: bioB (SAMN05421721_10674, A0A1I4R1H5)
  (4R,5S)-dethiobiotin + (sulfur carrier)-SH + 2 reduced [2Fe-2S]-[ferredoxin] + 2 S-adenosyl-L-methionine = (sulfur carrier)-H + biotin + 2 5'-deoxyadenosine + 2 L-methionine + 2 oxidized [2Fe-2S]-[ferredoxin] [RHEA:22060]

Not placed at a step:
Member: malonyl-[acyl-carrier protein] O-methyltransferase (EC 2.1.1.197). Genes: bioC (SAMN05421721_11354, A0A1I4S6I3)
  malonyl-[ACP] + S-adenosyl-L-methionine = malonyl-[ACP] methyl ester + S-adenosyl-L-homocysteine [RHEA:17105]
Member: 8-amino-7-oxononanoate synthase (EC 2.3.1.47). Genes: bioF (SAMN05421721_10675, A0A1I4R1E2)
  6-carboxyhexanoyl-[ACP] + L-alanine + H(+) = (8S)-8-amino-7-oxononanoate + holo-[ACP] + CO2 [RHEA:42288]
Member: pimeloyl-[acyl-carrier protein] methyl ester esterase (EC 3.1.1.85). Genes: bioH (SAMN05421721_11355, A0A1I4S6G9)
  6-carboxyhexanoyl-[ACP] methyl ester + H2O = 6-carboxyhexanoyl-[ACP] + methanol + H(+) [RHEA:42700]
